S-adenosylmethioninamine biosynthesis in Paenibacillus whitsoniae

Class: Amine and polyamine biosynthesis. Proteins placed by automatic annotation (unreviewed entries).

Sub-pathway: S-adenosylmethioninamine from S-adenosyl-L-methionine
Step 1 of 1: adenosylmethionine decarboxylase (EC 4.1.1.50). Genes: speD (EJQ19_03850, A0A3S0BYE2), speH (EJQ19_19420, A0A3S0CSZ6)
  S-adenosyl-L-methionine + H(+) = S-adenosyl 3-(methylsulfanyl)propylamine + CO2 [RHEA:15981]
